One subsystem of EMBL GEMs Microbacterium hydrocarbonoxydans SA35, a genome-scale metabolic model of Microbacterium hydrocarbonoxydans SA35: 6 reactions and 1 gene.
The model file names no subsystems; reactions are grouped by the subsystem or pathway that their identifiers have in BiGG, VMH, KEGG or MetaCyc, so a group may be only a fragment of its pathway.

reaction | equation | compartment | EC | gene rule | PMID
3 Hydroxyacyl ACPCoA Transacylase | (R)-3-Hydroxydodecanoyl-[acyl-carrier protein] + Coenzyme A <-> Acyl carrier protein + (R)-3-Hydroxydodecanoyl-CoA | cytosol | - | - | -
3 Hydroxyacyl ACPCoA Transacylase | (R)-3-Hydroxytetradecanoyl-[acyl-carrier protein] + Coenzyme A <-> Acyl carrier protein + (R)-3-hydroxytetradecanoyl-coa | cytosol | - | - | -
3 Hydroxyacyl ACPCoA Transacylase | (R)-3-Hydroxyoctanoyl-[acyl-carrier protein] + Coenzyme A <-> Acyl carrier protein + (R)-Hydroxyoctanoyl-CoA | cytosol | - | - | -
3R  3 Hydroxyacyl CoANADP oxidoreductase | 3-Oxooctanoyl-CoA + H+ + Nicotinamide adenine dinucleotide phosphate - reduced <-> Nicotinamide adenine dinucleotide phosphate + (R)-Hydroxyoctanoyl-CoA | cytosol | 1.1.1.36 | WP_045259049.1 | -
3R  3 Hydroxyacyl CoANADP oxidoreductase | 3-Oxotetradecanoyl-CoA + H+ + Nicotinamide adenine dinucleotide phosphate - reduced <-> Nicotinamide adenine dinucleotide phosphate + (R)-3-hydroxytetradecanoyl-coa | cytosol | 1.1.1.36 | WP_045259049.1 | -
R  Hydroxyacyl CoANADP oxidoreductase | 3-Oxododecanoyl-CoA + H+ + Nicotinamide adenine dinucleotide phosphate - reduced <-> Nicotinamide adenine dinucleotide phosphate + (R)-3-Hydroxydodecanoyl-CoA | cytosol | - | WP_045259049.1 | -

Subsystem: PHAs Metabolism